Organism: Hyphomicrobium sulfonivorans. Proteins placed by automatic annotation (unreviewed entries).

Sub-pathway: 2-oxobutanoate from L-threonine
Step 1 of 1: threonine ammonia-lyase (EC 4.3.1.19). Genes: ilvA (APY04_2746, A0A109BB27)
  L-threonine = 2-oxobutanoate + NH4(+) [RHEA:22108]

Sub-pathway: 2-oxobutanoate from pyruvate
Step 1 of 3: (R)-citramalate synthase (EC 2.3.3.21). Genes: APY04_0358 (A0A120CY68)
  pyruvate + acetyl-CoA + H2O = (3R)-citramalate + CoA + H(+) [RHEA:19045]

Sub-pathway: L-isoleucine from 2-oxobutanoate
Step 1 of 4: acetolactate synthase (EC 2.2.1.6). Genes: APY04_2194 (A0A109BDQ1), APY04_2196 (A0A109BDT9)
  2 pyruvate + H(+) = (2S)-2-acetolactate + CO2 [RHEA:25249]
Step 2 of 4: ketol-acid reductoisomerase (NADP(+)) (EC 1.1.1.86); ketol-acid reductoisomerase [NAD(P)(+)] (EC 1.1.1.383). Genes: ilvC (APY04_2193, A0A109BDI9)
  (2R)-2,3-dihydroxy-3-methylbutanoate + NADP(+) = (2S)-2-acetolactate + NADPH + H(+) [RHEA:22068]
  (2R,3R)-2,3-dihydroxy-3-methylpentanoate + NADP(+) = (S)-2-ethyl-2-hydroxy-3-oxobutanoate + NADPH + H(+) [RHEA:13493]
Step 3 of 4: dihydroxy-acid dehydratase (EC 4.2.1.9). Genes: ilvD (APY04_1442, A0A120CWG2)
  (2R,3R)-2,3-dihydroxy-3-methylpentanoate = (S)-3-methyl-2-oxopentanoate + H2O [RHEA:27694]
  (2R)-2,3-dihydroxy-3-methylbutanoate = 3-methyl-2-oxobutanoate + H2O [RHEA:24809]
Step 4 of 4: branched-chain-amino-acid transaminase (EC 2.6.1.42). Genes: ilvE (APY04_3449, A0A120CT70)
  L-valine + 2-oxoglutarate = 3-methyl-2-oxobutanoate + L-glutamate [RHEA:24813]
  L-leucine + 2-oxoglutarate = 4-methyl-2-oxopentanoate + L-glutamate [RHEA:18321]
  L-isoleucine + 2-oxoglutarate = (S)-3-methyl-2-oxopentanoate + L-glutamate [RHEA:24801]

Pathway: L-isoleucine biosynthesis (amino-acid biosynthesis) in Hyphomicrobium sulfonivorans.
